Organism: Nakamurella antarctica. Proteins placed by automatic annotation (unreviewed entries).

Sub-pathway: L-kynurenine from L-tryptophan
Step 1 of 2: tryptophan 2,3-dioxygenase (EC 1.13.11.11). Genes: kynA (EH165_06600, A0A3G8ZKM4)
  L-tryptophan + O2 = N-formyl-L-kynurenine [RHEA:24536]

Pathway: L-tryptophan degradation via kynurenine pathway (amino-acid degradation) in Nakamurella antarctica.
